Organism: Petunia axillaris
Source: MapMan bin assignment (PLAZA 5.0)

Genes assigned to this bin (1):
- Peaxi162Scf00314g00023

MapMan bin: Protein homeostasis > proteolysis > serine-type peptidase activities > chloroplast Clp-type protease complex > adaptor component ClpF
Identifier: 19.4.2.9.7
Parent bin: Protein homeostasis > proteolysis > serine-type peptidase activities > chloroplast Clp-type protease complex
